Organism: Aegilops tauschii
Source: PlantRegMap
Method: promoter scan with the factor's binding motif, no further support

Genes with the motif in their promoter (1169):
F775_27681, F775_11641, F775_32623, F775_12039, F775_01039, EPlATAG00000001741, F775_43865, F775_43124, F775_06912, F775_17684, F775_05212, F775_28294, F775_13134, F775_23926, F775_00317, EPlATAG00000010014, F775_24324, F775_09170, F775_13164, F775_05469, F775_10287, F775_12080, F775_30195, EPlATAG00000002749, F775_03486,
F775_07878, F775_22462, F775_24827, F775_05812, F775_17361, F775_09509, F775_04640, F775_07377, F775_14880, F775_00218, F775_02716, F775_12159, F775_30547, F775_08483, F775_13541, F775_43157, F775_20274, F775_20660, F775_14356, EPlATAG00000002490, F775_00905, F775_08720, F775_30317, F775_02032, F775_27208,
F775_26371, EPlATAG00000010114, F775_28613, F775_00313, F775_11837, EPlATAG00000001425, F775_17408, F775_11222, F775_10775, F775_08569, F775_52547, F775_32223, EPlATAG00000001484, F775_18282, F775_28421, F775_05031, F775_09501, F775_07144, F775_27881, EPlATAG00000001307, EPlATAG00000000148, F775_16627, F775_00718, F775_22745, F775_04193,
F775_16577, F775_29006, F775_44088, F775_21331, F775_22060, F775_10142, F775_04538, F775_09419, F775_15071, F775_04702, F775_17131, F775_28494, F775_07009, F775_20254, EPlATAG00000000876, F775_25851, F775_13028, F775_12740, EPlATAG00000000216, F775_42311, F775_02524, F775_33040, F775_16835, F775_07970, F775_05362,
F775_17162, F775_14540, F775_04032, F775_17029, F775_43644, F775_09205, F775_04964, F775_26585, F775_06035, F775_22341, F775_16097, F775_02351, F775_29178, F775_29883, F775_17287, EPlATAG00000002470, F775_24044, F775_18308, F775_04597, F775_10715, F775_13343, EPlATAG00000001453, F775_03966, F775_02090, F775_09461,
F775_04844, EPlATAG00000000157, F775_31979, F775_15053, EPlATAG00000001788, F775_17648, F775_21978, F775_03771, F775_06136, EPlATAG00000000845, F775_21550, F775_23178, F775_10516, EPlATAG00000000765, EPlATAG00000002750, F775_32807, F775_00695, F775_52687, F775_06063, F775_24794, F775_06385, F775_43342, F775_28851, F775_52460, EPlATAG00000000819,
F775_52493, F775_03927, F775_32979, F775_03484, F775_14671, F775_04836, F775_15535, EPlATAG00000002994, F775_00378, F775_24231, F775_08083, F775_04973, F775_10862, F775_18709, F775_05634, F775_24732, F775_09946, F775_29288, F775_30484, F775_10963, F775_21640, F775_09275, F775_00168, F775_08218, F775_30672,
F775_01396, F775_29531, F775_02546, F775_28663, EPlATAG00000000922, F775_02685, F775_32624, F775_15540, F775_30084, F775_14881, F775_19704, F775_26732, F775_04041, EPlATAG00000002467, F775_26025, F775_03907, F775_26872, F775_25485, F775_11994, EPlATAG00000002285, F775_02393, F775_05261, F775_01814, F775_52441, F775_21759,
F775_21545, F775_02070, F775_32820, F775_01136, F775_20259, F775_11937, F775_18002, F775_17464, F775_24217, F775_13794, F775_31368, F775_15040, F775_11189, F775_10217, F775_21206, F775_13717, F775_27771, F775_04937, F775_43805, F775_08193, F775_31594, F775_24701, F775_21743, EPlATAG00000002968, F775_24611,
F775_31156, F775_43171, F775_03759, EPlATAG00000000657, F775_05385, F775_11224, F775_07250, F775_27168, F775_03841, F775_16441, F775_52142, F775_14438, F775_10349, F775_03957, F775_27505, F775_09316, F775_32274, F775_07444, F775_19276, F775_20666, F775_18840, F775_24980, F775_13273, F775_13190, F775_15337,
F775_16353, F775_31224, F775_18411, F775_23560, F775_10493, F775_33164, EPlATAG00000000251, F775_21922, F775_31211, F775_10033, F775_06581, F775_22619, F775_18561, F775_20118, EPlATAG00000001673, F775_43418, F775_25775, F775_15330, F775_17430, F775_04962, F775_19541, F775_27791, EPlATAG00000000475, F775_28658, EPlATAG00000000140,
F775_22944, F775_04497, F775_31728, F775_31895, F775_14505, F775_00092, F775_15880, F775_05493, F775_10366, F775_02218, F775_06010, EPlATAG00000002666, F775_13081, F775_14930, F775_11457, F775_12098, EPlATAG00000003033, F775_05333, F775_10754, EPlATAG00000002883, F775_20539, F775_08133, F775_14495, F775_17159, F775_24575,
F775_28987, F775_23866, F775_04855, F775_52316, F775_29579, F775_05800, F775_28904, EPlATAG00000001975, F775_00284, F775_22913, F775_06103, EPlATAG00000001063, F775_15660, EPlATAG00000000480, F775_31642, F775_07096, F775_24130, F775_28871, F775_43691, F775_00095, F775_43741, F775_14576, EPlATAG00000002906, F775_25924, F775_18819,
F775_18716, F775_21194, F775_08867, F775_04088, F775_01340, F775_18149, F775_10763, F775_05716, F775_17868, F775_13386, F775_08412, F775_20197, F775_16726, F775_21649, F775_02080, F775_10909, F775_17892, F775_09184, F775_32397, F775_00128, F775_22505, F775_17267, F775_14912, F775_01189, F775_00407,
F775_03716, F775_17388, F775_09246, F775_27350, F775_03215, F775_31901, F775_29953, F775_03195, F775_03595, F775_08462, F775_13581, F775_00610, F775_02864, F775_09400, F775_28411, F775_27797, F775_09352, F775_11287, F775_27565, F775_04017, F775_06798, F775_42360, F775_05785, F775_27024, F775_31453,
F775_05287, F775_16776, F775_15833, F775_01080, F775_43897, F775_03370, F775_13821, F775_27893, EPlATAG00000002541, F775_17747, F775_29064, F775_09156, F775_30226, F775_31118, F775_13014, EPlATAG00000002111, F775_10414, F775_03087, F775_24927, F775_30168, EPlATAG00000001869, F775_24305, F775_11035, F775_18999, F775_05563,
F775_30220, F775_28240, F775_14239, F775_05482, F775_29549, F775_32028, F775_11385, F775_23604, F775_01384, F775_18524, F775_24986, EPlATAG00000000824, F775_16125, EPlATAG00000001309, F775_14345, F775_09274, F775_15173, F775_15870, F775_33055, F775_24120, F775_52113, F775_12838, F775_25538, F775_07221, F775_10250,
F775_33148, F775_17033, F775_44074, F775_43392, F775_03550, F775_10696, F775_19624, F775_26123, F775_32450, F775_01004, F775_52238, F775_04852, EPlATAG00000000950, F775_00584, EPlATAG00000000004, F775_28194, F775_22804, F775_32372, F775_06488, F775_08541, F775_25259, F775_32766, F775_11809, F775_07682, EPlATAG00000003059,
F775_23792, F775_22645, F775_22424, F775_14421, F775_23272, F775_13389, F775_01152, F775_14410, F775_14313, F775_15143, F775_10685, EPlATAG00000000934, F775_25246, F775_28735, F775_25715, F775_19551, F775_52348, F775_13805, F775_14270, F775_09330, F775_17309, F775_04042, F775_52202, EPlATAG00000002870, F775_21936,
F775_06297, F775_05094, F775_01703, F775_03496, EPlATAG00000001401, F775_30911, F775_33000, F775_05688, F775_18811, F775_08278, F775_33026, F775_02801, F775_23441, F775_20510, F775_42841, F775_20829, EPlATAG00000001233, F775_04328, F775_33278, F775_03770, F775_21882, F775_11723, F775_52294, F775_32502, F775_00148,
F775_03346, F775_27158, F775_20835, F775_16538, F775_01290, F775_13642, F775_13064, F775_16098, F775_31867, F775_13767, F775_28527, F775_21102, F775_32121, EPlATAG00000001729, F775_09721, F775_24713, F775_12380, F775_24596, F775_16922, F775_19016, F775_16765, F775_27082, EPlATAG00000002010, F775_25718, F775_09034,
F775_32449, F775_23775, F775_25101, F775_01705, EPlATAG00000001012, F775_22381, F775_08810, F775_10583, F775_23084, F775_28323, F775_21611, F775_01239, F775_09420, EPlATAG00000000791, F775_15932, F775_10608, F775_25268, F775_14037, F775_43944, F775_12245, F775_07981, F775_10682, F775_02848, F775_26960, F775_07103,
F775_04352, F775_42365, F775_32267, F775_15759, F775_17686, F775_30341, F775_15347, EPlATAG00000000936, F775_18281, F775_25779, F775_19334, F775_22230, F775_42724, F775_01864, F775_08595, F775_04373, F775_12688, EPlATAG00000002071, F775_13357, F775_01696, F775_09424, F775_29662, EPlATAG00000002632, F775_22852, F775_32990,
F775_22956, F775_08958, F775_03746, F775_31465, F775_23937, F775_05504, F775_05402, F775_14036, F775_26544, F775_33153, F775_23533, F775_43710, F775_19688, F775_21247, F775_29736, F775_19773, F775_06324, F775_15790, F775_31700, F775_23787, F775_09381, F775_22058, F775_29448, F775_52474, F775_10724,
F775_28682, F775_32457, F775_00604, F775_32572, F775_24677, F775_52494, F775_00849, F775_52226, F775_22359, F775_14539, F775_11056, F775_23476, F775_23117, F775_25303, F775_09393, F775_07951, F775_25458, F775_23849, F775_23006, EPlATAG00000002023, F775_02359, F775_28943, F775_32252, F775_10697, F775_30200,
F775_08320, EPlATAG00000002172, F775_27860, F775_28201, F775_03066, F775_07763, F775_22805, F775_23063, F775_10002, F775_17151, F775_23447, F775_07995, F775_27580, F775_03886, F775_32476, F775_19500, EPlATAG00000000314, F775_32499, EPlATAG00000003114, F775_07648, F775_30879, F775_19437, F775_28186, EPlATAG00000002323, F775_15674,
F775_24002, F775_07233, F775_27471, F775_11481, F775_07121, EPlATAG00000002150, EPlATAG00000000346, EPlATAG00000010015, F775_10958, F775_18743, EPlATAG00000002983, EPlATAG00000001091, EPlATAG00000001405, EPlATAG00000001680, F775_52455, EPlATAG00000010069, F775_25448, F775_03372, F775_15825, F775_12339, EPlATAG00000010110, F775_25482, F775_25693, F775_00258, F775_15625,
F775_27726, F775_04610, F775_31140, F775_02886, F775_01630, F775_24520, F775_32112, EPlATAG00000001237, F775_06355, F775_04187, F775_11693, F775_20123, EPlATAG00000001037, F775_16002, F775_03099, F775_29557, F775_31726, EPlATAG00000001970, F775_32458, F775_29784, F775_08940, F775_07918, F775_15415, F775_29362, F775_06097,
F775_27406, F775_08139, F775_10342, F775_27626, F775_26272, F775_30822, F775_21942, F775_31502, EPlATAG00000002271, F775_10309, F775_13949, F775_00962, F775_07077, F775_06438, F775_43747, F775_03300, F775_04687, F775_27200, F775_30282, F775_11176, F775_09982, F775_22540, F775_07372, F775_26939, F775_31678,
F775_18892, F775_28341, F775_05605, F775_01479, F775_25227, F775_05022, F775_30671, F775_13285, F775_22315, F775_07363, F775_12985, EPlATAG00000000045, F775_22907, F775_04820, F775_43084, F775_29668, F775_12707, F775_26523, F775_12949, F775_15226, F775_11739, F775_29304, F775_20864, F775_29495, F775_30994,
F775_11728, F775_13561, F775_18050, F775_03947, F775_18764, F775_28666, F775_43577, F775_02373, F775_08201, F775_23316, F775_07286, F775_07794, F775_12661, F775_12788, F775_15798, F775_05692, F775_28171, F775_15628, F775_24354, F775_14962, F775_31718, F775_21965, F775_30316, F775_52063, F775_20416,
F775_08535, F775_09600, F775_01732, F775_13407, EPlATAG00000002665, F775_30490, F775_13309, F775_22193, F775_32685, F775_31474, F775_04156, F775_00553, F775_12143, F775_07977, F775_19734, F775_32358, F775_23069, F775_02018, F775_13302, F775_43917, F775_23588, F775_10574, F775_00963, F775_21701, F775_26249,
EPlATAG00000002740, F775_25961, F775_23078, F775_29098, F775_06929, F775_08512, F775_01397, F775_01737, F775_20910, F775_02002, F775_16809, F775_25689, F775_43939, F775_13222, F775_10016, F775_42621, EPlATAG00000002625, F775_09418, EPlATAG00000002771, F775_16593, F775_22352, F775_10720, F775_07860, F775_11277, F775_00410,
F775_22145, F775_52594, F775_02585, F775_02695, F775_31996, F775_08580, F775_27073, F775_05470, F775_26490, F775_15990, F775_21075, F775_16401, F775_09664, F775_06269, F775_28208, F775_08290, F775_09219, F775_21559, F775_06935, EPlATAG00000001753, F775_04940, F775_42902, F775_23289, F775_05724, F775_33039,
F775_18427, F775_28301, F775_42253, F775_09203, F775_13464, F775_18466, F775_07514, F775_26565, F775_06155, EPlATAG00000002557, F775_24818, F775_07545, F775_22188, F775_19508, F775_22195, F775_06628, F775_18401, F775_07554, F775_21296, F775_04190, F775_43451, F775_07744, EPlATAG00000002641, F775_24959, F775_52373,
F775_01349, EPlATAG00000000628, EPlATAG00000001115, F775_43336, F775_07861, F775_21220, F775_26705, F775_07119, F775_30528, EPlATAG00000000786, F775_13159, EPlATAG00000000493, F775_08026, F775_52110, F775_09793, F775_27383, F775_26118, EPlATAG00000001846, F775_52470, F775_18406, F775_00912, F775_26738, F775_43276, F775_13231, F775_22112,
F775_11580, F775_03983, EPlATAG00000002195, F775_00189, F775_32282, EPlATAG00000000141, F775_09925, F775_33127, F775_02753, F775_52057, F775_20595, EPlATAG00000010068, F775_26866, F775_02558, F775_31632, F775_25455, F775_32027, F775_23966, F775_12884, F775_14228, F775_23191, F775_10090, F775_29637, F775_25762, F775_05866,
F775_18629, F775_25355, F775_28973, F775_22214, F775_07193, F775_06216, F775_11354, F775_12588, EPlATAG00000001221, F775_23630, F775_08609, EPlATAG00000002572, F775_08692, F775_19993, F775_43895, F775_26871, EPlATAG00000001827, F775_43483, F775_24109, EPlATAG00000000823, F775_44089, F775_21259, F775_07300, F775_23000, F775_19746,
F775_19388, F775_16712, F775_08306, EPlATAG00000001001, F775_20975, F775_18965, F775_11709, EPlATAG00000010021, F775_21516, F775_32995, F775_26441, F775_13326, EPlATAG00000001931, F775_10731, F775_24868, F775_15190, EPlATAG00000000905, F775_20786, F775_18363, F775_06059, EPlATAG00000002046, F775_11286, F775_01063, F775_13564, F775_20015,
F775_08003, F775_27882, F775_03684, F775_17112, F775_09564, F775_22016, F775_43252, F775_52501, F775_00123, F775_12076, F775_28883, F775_31712, F775_31595, F775_23536, F775_42392, F775_07315, F775_05463, F775_13873, EPlATAG00000001035, F775_17181, F775_05662, F775_05967, F775_06729, F775_42479, F775_11175,
EPlATAG00000001241, F775_04536, F775_11390, F775_16953, F775_21230, EPlATAG00000003057, F775_27102, F775_00251, F775_24105, F775_31587, F775_07974, F775_29209, F775_31463, F775_04331, F775_21904, F775_12411, F775_30307, EPlATAG00000000662, F775_32693, F775_24734, EPlATAG00000001511, F775_30945, F775_33176, F775_16532, F775_02550,
F775_18679, F775_28432, F775_19907, F775_12407, F775_02823, F775_06945, F775_26459, F775_09847, F775_32142, F775_29088, F775_23283, F775_31215, F775_43503, F775_20853, F775_11462, F775_06473, F775_22781, F775_15602, EPlATAG00000000230, F775_03781, F775_17325, F775_52552, F775_08883, EPlATAG00000001575, F775_31754,
F775_25756, F775_26021, F775_32803, F775_09976, F775_05388, F775_01717, F775_06953, F775_13071, F775_01389, F775_05368, EPlATAG00000001787, F775_06404, F775_28335, F775_26573, F775_13691, F775_52136, F775_32117, F775_32749, F775_32115, F775_29995, F775_43516, F775_15519, EPlATAG00000002918, F775_22396, F775_24163,
F775_11430, F775_25528, F775_43765, F775_18950, F775_04441, F775_33046, F775_17210, EPlATAG00000002428, F775_12503, EPlATAG00000003072, F775_23844, EPlATAG00000001284, F775_15438, F775_31078, F775_27244, F775_42351, F775_21926, F775_05432, F775_07449, F775_26913, F775_20813, F775_22898, F775_14427, F775_31717, F775_05359,
F775_19966, F775_26879, F775_32474, F775_23498, F775_08851, F775_08561, F775_19756, F775_02997, F775_26387, F775_03107, F775_23037, F775_18123, F775_13790, EPlATAG00000002193, F775_22779, F775_24571, F775_24252, F775_31574, F775_02034, F775_20150, F775_15666, F775_03193, F775_27516, EPlATAG00000010064, F775_02506,
EPlATAG00000001681, EPlATAG00000000933, F775_01948, F775_26624, F775_52601, F775_07440, F775_28012, F775_52676, EPlATAG00000002105, F775_00762, F775_14544, F775_01327, F775_14864, F775_06806, F775_24933, F775_23477, F775_01138, F775_11745, F775_30839, F775_07050, F775_21893, F775_04485, F775_27997, F775_29032, F775_29677,
F775_12444, EPlATAG00000000485, F775_18687, F775_03387, F775_27008, F775_07470, F775_07676, F775_28855, F775_24764, F775_09340, F775_11642, F775_06900, F775_25428, F775_07546, F775_05810, EPlATAG00000000002, F775_12210, F775_21027, F775_29831

Regulon: F775_09988 targets
